AGORA2 Bacillus andreraoultii KW 12: Squalene and cholesterol synthesis
Organism: Bacillus andreraoultii KW 12
5 reactions and 5 genes.

reaction | equation | compartment | EC | gene rule | PMID
Hydroxymethylglutaryl CoA synthase | CoA + H+ + Hydroxymethylglutaryl-CoA <=> Acetoacetyl-CoA + Acetyl-CoA + H2O | cytosol | 2.3.3.10 | BN1078_RS18770 | -
Mevalonate Kinase (ATP) Cytosol | ATP + (R)-mevalonate => (R)-5-phosphonatomevalonate(3-) + ADP + H+ | cytosol | - | BN1078_RS04140 | -
Phosphomevalonate Kinase, Cytosol | (R)-5-phosphonatomevalonate(3-) + ATP => (R)-5-Diphosphomevalonate + ADP | cytosol | - | BN1078_RS04130 | -
Diphosphomevalonate Decarboxylase, Cytosol | (R)-5-Diphosphomevalonate + ATP => ADP + CO2 + Isopentenyl diphosphate + phosphate | cytosol | - | BN1078_RS04135 | -
Isopentenyl-Diphosphate D-Isomerase | Isopentenyl diphosphate <=> Dimethylallyl diphosphate | cytosol | 5.3.3.2 | BN1078_RS04125 | -